MapMan bin: Amino acid metabolism > degradation > aromatic amino acid > tyrosine > homogentisate dioxygenase
Species: Oryza sativa Kitaake
Database: MapMan bin assignment (PLAZA 5.0)
Identifier: 4.2.8.4.2
Parent bin: Amino acid metabolism > degradation > aromatic amino acid > tyrosine

Genes assigned to this bin (1):
- OsKitaake06g001500
